One subsystem of EMBL GEMs Pseudomonas yangmingensis DSM 24213, a genome-scale metabolic model of Pseudomonas yangmingensis DSM 24213: 7 reactions and 8 genes.
The model file names no subsystems; reactions are grouped by the subsystem or pathway that their identifiers have in BiGG, VMH, KEGG or MetaCyc, so a group may be only a fragment of its pathway.

1. Alanine racemase, EC 5.1.1.1
   L-Alanine <=> D-Alanine  (cytosol)
   Genes: WP_093475837.1

2. D-Amino acid dehydrogenase, EC 1.4.99.1
   D-Alanine + FAD + H2O => FADH2 + Ammonium + Pyruvate  (cytosol)
   Genes: WP_093475834.1

3. L-alanine transaminase, EC 2.6.1.2
   2-Oxoglutarate + L-Alanine <=> L-Glutamate + Pyruvate  (cytosol)
   Genes: WP_093472015.1 or WP_093477950.1

4. E L-alanine-alpha-keto acid aminotransferase, EC 2.6.1.12
   L-Alanine + Oxaloacetate <=> L-Aspartate + Pyruvate  (cytosol)
   Genes: WP_093472978.1

5. L-aspartate oxidase, EC 1.4.3.2
   L-Aspartate + H2O + O2 => Hydrogen peroxide + Ammonium + Oxaloacetate  (cytosol)
   Genes: WP_093471188.1

6. Aspartate semialdehyde dehydrogenase  irreversible, EC 1.2.1.11
   4-Phospho-L-aspartate + H+ + NADPH => L-Aspartate 4-semialdehyde + NADP+ + Phosphate  (cytosol)
   Genes: WP_093476672.1

7. L-asparaginase, EC 3.5.1.38
   L-Asparagine + H2O => L-Aspartate + Ammonium  (cytosol)
   Genes: WP_093475012.1

Genes: WP_093475837.1, WP_093472015.1, WP_093477950.1, WP_093476672.1, WP_093475012.1, WP_093471188.1, WP_093472978.1, WP_093475834.1

Subsystem: Alanine and Aspartate Metabolism